Dimethylallyl diphosphate biosynthesis in Roseovarius albus

Class: Isoprenoid biosynthesis. Proteins placed by automatic annotation (unreviewed entries).

Sub-pathway: dimethylallyl diphosphate from (2E)-4-hydroxy-3-methylbutenyl diphosphate
Step 1 of 1: 4-hydroxy-3-methylbut-2-enyl diphosphate reductase (EC 1.17.7.4). Genes: ispH (ROA7450_00876, A0A1X6YIP6)
  dimethylallyl diphosphate + 2 oxidized [2Fe-2S]-[ferredoxin] + H2O = (2E)-4-hydroxy-3-methylbut-2-enyl diphosphate + 2 reduced [2Fe-2S]-[ferredoxin] + 2 H(+) [RHEA:24825]
  isopentenyl diphosphate + 2 oxidized [2Fe-2S]-[ferredoxin] + H2O = (2E)-4-hydroxy-3-methylbut-2-enyl diphosphate + 2 reduced [2Fe-2S]-[ferredoxin] + 2 H(+) [RHEA:24488]
